A KEGG organism pathway
Organism: eko
Derived from the reference map by orthology, which does not show that the pathway is active here.

Genes:
- EKO11_2157: short-chain dehydrogenase/reductase SDR [K00076; EC 1.1.1.159]

Name of this pathway: Secondary bile acid biosynthesis - eko
KEGG pathway eko00121
Class: Metabolism > Lipid metabolism
